Organism: Pustulibacterium marinum. Proteins placed by automatic annotation (unreviewed entries).

Sub-pathway: CoA from (R)-pantothenate
Step 1 of 5: pantothenate kinase (EC 2.7.1.33). Genes: coaX (SAMN05216480_101259, A0A1I7EUU1)
  (R)-pantothenate + ATP = (R)-4'-phosphopantothenate + ADP + H(+) [RHEA:16373]
Step 3 of 5: phosphopantothenoylcysteine decarboxylase (EC 4.1.1.36); phosphopantothenate--cysteine ligase (CTP) (EC 6.3.2.5). Genes: coaBC (SAMN05216480_11736, A0A1I7IKN1)
  N-[(R)-4-phosphopantothenoyl]-L-cysteine + H(+) = (R)-4'-phosphopantetheine + CO2 [RHEA:16793]
  (R)-4'-phosphopantothenate + L-cysteine + CTP = N-[(R)-4-phosphopantothenoyl]-L-cysteine + CMP + diphosphate + H(+) [RHEA:19397]
Step 4 of 5: pantetheine-phosphate adenylyltransferase (EC 2.7.7.3). Genes: coaD (SAMN05216480_11099, A0A1I7HPL2)
  (R)-4'-phosphopantetheine + ATP + H(+) = 3'-dephospho-CoA + diphosphate [RHEA:19801]
Step 5 of 5: dephospho-CoA kinase (EC 2.7.1.24). Genes: coaE (SAMN05216480_11744, A0A1I7IKY8)
  3'-dephospho-CoA + ATP = ADP + CoA + H(+) [RHEA:18245]

Pathway: coenzyme A biosynthesis (cofactor biosynthesis) in Pustulibacterium marinum.
